AGORA2 Enterococcus phoeniculicola ATCC BAA 412: Butanoate metabolism
Organism: Enterococcus phoeniculicola ATCC BAA 412
6 reactions and 12 genes.

reaction | equation | compartment | EC | gene rule | PMID
ACLDC: acetolactate decarboxylase | (S)-2-Acetolactate + H+ → (R)-Acetoin + CO2 | cytosol | 4.1.1.5 | g.30366.CDS.1519 | -
ACTNDH: acetoin dehydrogenase complex | (R)-Acetoin + CoA + NAD+ ⇌ Acetaldehyde + Acetyl-CoA + H+ + NADH | cytosol | 2.3.1.190 | g.30366.CDS.2627 and g.30366.CDS.2347 and g.30366.CDS.2338 and g.30366.CDS.2020 | -
BDH: (R)-3-Hydroxybutanoate:NAD+ oxidoreductase | (R)-3-hydroxybutyrate + NAD+ ⇌ Acetoacetate + H+ + NADH | cytosol | 1.1.1.30 | g.30366.CDS.3146 | -
BCOAACT: butyrate---acetoacetate CoA-transferase | Acetoacetate + Butanoyl-CoA ⇌ Acetoacetyl-CoA + Butyrate | cytosol | 2.8.3.9 | g.30366.CDS.3248 or g.30366.CDS.3329 | -
BUTKr: Butyrate kinase, reversible | ATP + Butyrate ⇌ ADP + Butanoyl phosphate | cytosol | 2.7.2.7 | g.30366.CDS.2681 or g.30366.CDS.708 | -
PBUTT: Phosphate butyryltransferase (EC 2.3.1.19) | Butanoyl-CoA + phosphate ⇌ Butanoyl phosphate + CoA | cytosol | 2.3.1.19 | g.30366.CDS.2509 or g.30366.CDS.238 | -

Genes: g.30366.CDS.1519, g.30366.CDS.2627, g.30366.CDS.2347, g.30366.CDS.2338, g.30366.CDS.2020, g.30366.CDS.3248, g.30366.CDS.3329, g.30366.CDS.3146, g.30366.CDS.2681, g.30366.CDS.708, g.30366.CDS.2509, g.30366.CDS.238